Oxidative phosphorylation - Chryseobacterium cucumeris
KEGG pathway ccuc00190
Organism: Chryseobacterium cucumeris (Prokaryotes > Bacteria > Bacteroidota > Chryseobacterium)
Genes are placed on KEGG's reference pathway by orthology. The organism may not use every step.
Only part of this genome's gene assignments is listed here.
Class: Metabolism > Energy metabolism

Reactions
- Succinate + Quinone => Fumarate + Hydroquinone. Quinone + Succinate <=> Hydroquinone + Fumarate (R02164, EC 1.3.5.1). Catalysed by succinate dehydrogenase flavoprotein subunit: JNG87_02405; succinate dehydrogenase cytochrome b subunit: JNG87_13265.
- Ubiquinone + NADH + H+ => Ubiquinol + NAD+. Ubiquinone + NADH + H+ + 4 H+ <=> Ubiquinol + NAD+ + 4 H+ (R11945, EC 7.1.1.2). Catalysed by NADH-quinone oxidoreductase subunit D: nuoD (JNG87_09430); NADH-quinone oxidoreductase subunit F: nuoF (JNG87_09440); NADH-quinone oxidoreductase subunit H: nuoH (JNG87_09455); NADH-quinone oxidoreductase subunit K: nuoK (JNG87_09470); NADH-quinone oxidoreductase subunit L: nuoL (JNG87_09475).

Other genes on the map
- JNG87_17530: c-type cytochrome [K00406]
- JNG87_10690: cytochrome ubiquinol oxidase subunit I [K00425; EC 7.1.1.7]
- JNG87_10695: cytochrome d ubiquinol oxidase subunit II [K00426; EC 7.1.1.7]
- ppk1 (JNG87_13125): polyphosphate kinase [K00937; EC 2.7.4.1]
- atpB (JNG87_20270): F-type H+-transporting ATPase subunit a [K02108]
- atpE (JNG87_20265): F-type H+-transporting ATPase subunit c [K02110]
- atpH (JNG87_20255): F-type H+-transporting ATPase subunit delta [K02113]
- atpG (JNG87_20245): F-type H+-transporting ATPase subunit gamma [K02115]

Modules complete in this genome
- Cytochrome c oxidase, cbb3-type (M00156)
- F-type ATPase, prokaryotes and chloroplasts (M00157)
